A KEGG organism pathway
Organism: Lutibacter profundi (Prokaryotes > Bacteria > Bacteroidota > Lutibacter)
Genes are placed on KEGG's reference pathway by orthology. The organism may not use every step.

Reaction sequence 1:
(1) Pyruvate + Thiamin diphosphate => 2-(alpha-Hydroxyethyl)thiamine diphosphate. Pyruvate + Thiamin diphosphate <=> 2-(alpha-Hydroxyethyl)thiamine diphosphate + CO2 (R00014, EC 1.2.4.1). Catalysed by pyruvate dehydrogenase E1 component subunit alpha: Lupro_12365; pyruvate dehydrogenase E1 component subunit beta: Lupro_06465.
(2) 2-(alpha-Hydroxyethyl)thiamine diphosphate + Enzyme N6-(lipoyl)lysine <=> [Dihydrolipoyllysine-residue acetyltransferase] S-acetyldihydrolipoyllysine + Thiamin diphosphate (R03270, EC 1.2.4.1). Catalysed by pyruvate dehydrogenase E1 component subunit alpha: Lupro_12365; pyruvate dehydrogenase E1 component subunit beta: Lupro_06465.
(3) [Dihydrolipoyllysine-residue acetyltransferase] S-acetyldihydrolipoyllysine <=> Acetyl-CoA + Enzyme N6-(dihydrolipoyl)lysine. Acetyl-CoA + Enzyme N6-(dihydrolipoyl)lysine <=> CoA + [Dihydrolipoyllysine-residue acetyltransferase] S-acetyldihydrolipoyllysine (R02569, EC 2.3.1.12). Catalysed by pyruvate dehydrogenase E2 component (dihydrolipoyllysine-residue acetyltransferase): Lupro_12360.
- Alternative to steps 1-3: Pyruvate => Acetyl-CoA. Pyruvate + CoA + NAD+ <=> Acetyl-CoA + CO2 + NADH + H+ (R00209, EC 1.2.1.104). Catalysed by pyruvate dehydrogenase E1 component subunit alpha: Lupro_12365; pyruvate dehydrogenase E1 component subunit beta: Lupro_06465; dihydrolipoyl dehydrogenase: Lupro_03770, Lupro_10670; pyruvate dehydrogenase E2 component (dihydrolipoyllysine-residue acetyltransferase): Lupro_12360. Alternatively: 2 Reduced ferredoxin + Acetyl-CoA + CO2 + 2 H+ <=> 2 Oxidized ferredoxin + Pyruvate + CoA (R01196, EC 1.2.7.1, 1.2.7.11). Catalysed by 2-oxoglutarate/2-oxoacid ferredoxin oxidoreductase subunit alpha: Lupro_04520, Lupro_10540; 2-oxoglutarate/2-oxoacid ferredoxin oxidoreductase subunit beta: Lupro_04525, Lupro_09980, Lupro_10545; pyruvate-ferredoxin/flavodoxin oxidoreductase: Lupro_00440. Alternatively: Pyruvate + CoA + Oxidized flavodoxin <=> Acetyl-CoA + CO2 + Reduced flavodoxin (R10866, EC 1.2.8.1). Catalysed by pyruvate-ferredoxin/flavodoxin oxidoreductase: Lupro_00440.
(4) Enzyme N6-(dihydrolipoyl)lysine <=> Enzyme N6-(lipoyl)lysine. Enzyme N6-(dihydrolipoyl)lysine + NAD+ <=> Enzyme N6-(lipoyl)lysine + NADH + H+ (R07618, EC 1.8.1.4). Catalysed by dihydrolipoyl dehydrogenase: Lupro_03770, Lupro_10670.

Reaction sequence 2:
(1) Acetyl-CoA <=> Acetyl phosphate. Acetyl-CoA + Orthophosphate <=> CoA + Acetyl phosphate (R00230, EC 2.3.1.8). Catalysed by phosphate acetyltransferase: Lupro_01125.
(2) Acetyl phosphate <=> Acetate. ATP + Acetate <=> ADP + Acetyl phosphate (R00315, EC 2.7.2.1). Catalysed by acetate kinase: Lupro_01130.

Reaction sequence 3:
(1) Phosphoenolpyruvate + CO2 => Oxaloacetate. Orthophosphate + Oxaloacetate <=> H2O + Phosphoenolpyruvate + CO2 (R00345, EC 4.1.1.31). Catalysed by phosphoenolpyruvate carboxylase: Lupro_10650.
(2) Oxaloacetate <=> (S)-Malate. (S)-Malate + NAD+ <=> Oxaloacetate + NADH + H+ (R00342, EC 1.1.1.37). Catalysed by malate dehydrogenase: Lupro_11510.

Reaction sequence 4:
(1) (S)-Malate <=> Pyruvate + CO2. (S)-Malate + NADP+ <=> Pyruvate + CO2 + NADPH + H+ (R00216, EC 1.1.1.40). Catalysed by malate dehydrogenase (oxaloacetate-decarboxylating)(NADP+): Lupro_07215.
(2) Pyruvate <=> Phosphoenolpyruvate. ATP + Pyruvate + Orthophosphate <=> AMP + Phosphoenolpyruvate + Diphosphate (R00206, EC 2.7.9.1). Catalysed by pyruvate, orthophosphate dikinase: Lupro_01255.

Further reactions:
- Phosphoenolpyruvate => Pyruvate. ATP + Pyruvate <=> ADP + Phosphoenolpyruvate (R00200, EC 2.7.1.40). Catalysed by pyruvate kinase: Lupro_09260.
- Acetyl phosphate => Acetate. Acetyl phosphate + H2O <=> Acetate + Orthophosphate (R00317, EC 3.6.1.7). Catalysed by acylphosphatase: Lupro_04300.
- Acetate <=> Acetyl-CoA. ATP + Acetate + CoA <=> ADP + Acetyl-CoA + Orthophosphate (R00229, EC 6.2.1.13). Catalysed by acetate---CoA ligase (ADP-forming): Lupro_12430.
- Acetate <=> Acetyl adenylate. ATP + Acetate <=> Diphosphate + Acetyl adenylate (R00316, EC 6.2.1.1). Catalysed by acetyl-CoA synthetase: Lupro_04265.
- Acetyl adenylate <=> Acetyl-CoA. Acetyl adenylate + CoA <=> AMP + Acetyl-CoA (R00236, EC 6.2.1.1). Catalysed by acetyl-CoA synthetase: Lupro_04265.
- Acetyl-CoA => Acetoacetyl-CoA. 2 Acetyl-CoA <=> CoA + Acetoacetyl-CoA (R00238, EC 2.3.1.9). Catalysed by acetyl-CoA C-acetyltransferase: Lupro_00255.
- Acetyl-CoA => Malonyl-CoA. ATP + Acetyl-CoA + HCO3- <=> ADP + Orthophosphate + Malonyl-CoA (R00742, EC 6.4.1.2). Catalysed by acetyl-CoA carboxylase, biotin carboxylase subunit: Lupro_10235; acetyl-CoA carboxylase carboxyl transferase subunit alpha: Lupro_04335; acetyl-CoA carboxylase carboxyl transferase subunit beta: Lupro_11185; acetyl-CoA carboxylase biotin carboxyl carrier protein: Lupro_10230.
- Acetyl-CoA => alpha-Isopropylmalate. alpha-Isopropylmalate + CoA <=> Acetyl-CoA + 3-Methyl-2-oxobutanoic acid + H2O (R01213, EC 2.3.3.13). Catalysed by 2-isopropylmalate synthase: Lupro_10830.
- Oxaloacetate <=> Phosphoenolpyruvate. ATP + Oxaloacetate <=> ADP + Phosphoenolpyruvate + CO2 (R00341, EC 4.1.1.49). Catalysed by phosphoenolpyruvate carboxykinase (ATP): Lupro_05980.
- Phosphoenolpyruvate => Pyruvate. Nucleoside triphosphate + Pyruvate <=> NDP + Phosphoenolpyruvate (R02320, EC 2.7.1.40). Catalysed by pyruvate kinase: Lupro_09260.
- (S)-Malate <=> Fumarate. (S)-Malate <=> Fumarate + H2O (R01082, EC 4.2.1.2). Catalysed by fumarate hydratase, class II: fumC (Lupro_01135).
- Acetaldehyde <=> Acetate. Acetaldehyde + NAD+ + H2O <=> Acetate + NADH + H+ (R00710, EC 1.2.1.3). Catalysed by aldehyde dehydrogenase (NAD+): Lupro_07170, Lupro_11150.
- Acetaldehyde <=> Acetate. Acetaldehyde + NADP+ + H2O <=> Acetate + NADPH + H+ (R00711, EC 1.2.1.-). Catalysed by aldehyde dehydrogenase: Lupro_04275.

Compounds on the reference map, across all species:
Pyruvate; Acetyl-CoA; Acetate; Oxaloacetate; Succinate; Formate; Thiamin diphosphate; Phosphoenolpyruvate; Malonyl-CoA; Acetaldehyde; Fumarate; (S)-Malate; (S)-Lactate; Acetyl phosphate; (R)-Lactate; Acetoacetyl-CoA; (S)-Lactaldehyde; Ethanol; Methylglyoxal; (R)-Lactaldehyde; (R)-2-Hydroxybutane-1,2,4-tricarboxylate; (R)-2-Ethylmalate; alpha-Isopropylmalate; Acetylenedicarboxylate; (R)-S-Lactoylglutathione; 2-Hydroxyethylenedicarboxylate; 2-(alpha-Hydroxyethyl)thiamine diphosphate; Acetyl adenylate; 2-Propylmalate; Enzyme N6-(lipoyl)lysine; Enzyme N6-(dihydrolipoyl)lysine; [Dihydrolipoyllysine-residue acetyltransferase] S-acetyldihydrolipoyllysine

The pathway described above: Pyruvate metabolism - Lutibacter profundi
KEGG pathway lut00620
Class: Metabolism > Carbohydrate metabolism

Modules complete in this genome:
- Phosphate acetyltransferase-acetate kinase pathway, acetyl-CoA => acetate (M00579)
- CAM (Crassulacean acid metabolism), dark (M00168)
- Pyruvate oxidation, pyruvate => acetyl-CoA (M00307)
- CAM (Crassulacean acid metabolism), light (M00169)

Related pathways:
- Glycolysis / Gluconeogenesis; Citrate cycle (TCA cycle); Fatty acid biosynthesis; Alanine, aspartate and glutamate metabolism; Glycine, serine and threonine metabolism; Valine, leucine and isoleucine biosynthesis; Lysine biosynthesis; Glyoxylate and dicarboxylate metabolism; Propanoate metabolism; Butanoate metabolism; Nicotinate and nicotinamide metabolism
